D-alanine biosynthesis in Methylocucumis oryzae

Class: Amino-acid biosynthesis. Proteins placed by automatic annotation (unreviewed entries).

Sub-pathway: D-alanine from L-alanine
Step 1 of 1: alanine racemase (EC 5.1.1.1). Genes: alr (VZ94_02590, A0A0F3IM65)
  L-alanine = D-alanine [RHEA:20249]
